Organism: Lupinus angustifolius

Inferred computationally, by protein orthology, from the curated rice pathway; names of forms and residue numbers follow that pathway's proteins.

Steps (the source gives no order; links and order are inferred where one step's product is used by another):

Step 1. JAZ/MYC binds NINJA
Reaction: JAZ/MYC complex + NINJA → JAZ/MYC/NINJA complex
Compartment: nucleoplasm
Where:
  JAZ/MYC complex = complex of Ghost homologue of JAZ, MYC like
  MYC like = any of Homologues of MYC like (OS01G0235700), Homologues of MYC2
  Homologues of MYC like (OS01G0235700) = any of LOC109360701, LOC109345723, LOC109357017, TanjilG_05503, LOC109336709
  Homologues of MYC2 = any of TanjilG_20669, LOC109349102, LOC109331455, LOC109349904
  NINJA = any of Homologues of NINJA (Os03g0419100), LOC109333125
  Homologues of NINJA (Os03g0419100) = any of LOC109340383, LOC109337159
  JAZ/MYC/NINJA complex = complex of JAZ/MYC complex, NINJA
Followed by: step 2

Step 2. JAZ/MYC/NINJA binds TPL
Reaction: JAZ/MYC/NINJA complex + Homologues of TPL/TPR1 (Os01g0254100) → JAZ/MYC/NINJA/TPL complex
Compartment: nucleoplasm
Where:
  Homologues of TPL/TPR1 (Os01g0254100) = any of LOC109357033, LOC109334383, LOC109329724, LOC109346210, LOC109332319, TanjilG_29121, LOC109345832
  JAZ/MYC/NINJA/TPL complex = complex of JAZ/MYC/NINJA complex, Homologues of TPL/TPR1 (Os01g0254100)
Followed by: step 3

Step 3. JAZ/MYC/NINJA/TPL binds HDA19
Reaction: JAZ/MYC/NINJA/TPL complex + HDA19 like → JAZ/MYC/NINJA/TPL - HDA19
Compartment: nucleoplasm
Where:
  HDA19 like = any of Homologues of HDA19 (OS02G0214900), Homologues of HDA19 (Os08g0344100)
  Homologues of HDA19 (OS02G0214900) = any of LOC109325690, LOC109354972, LOC109352144
  Homologues of HDA19 (Os08g0344100) = any of LOC109339231, TanjilG_27560, LOC109357654
  JAZ/MYC/NINJA/TPL - HDA19 = complex of JAZ/MYC/NINJA/TPL complex, HDA19 like
Followed by: step 4

Step 4. MYC induced transcription of JA induced genes
Reaction: MYC like → MYC induced transcription
Compartment: nucleoplasm
Negative regulators: JAZ/MYC/NINJA/TPL - HDA19

Step 5. Jasmonate conjugation
Reaction: (-)-jasmonate + ATP + L-Ile → Jasmonyl-isoleucine + AMP + PPi
Compartment: cytosol
Enzyme or catalyst: Homologues of JAR1 (Os01g0221100), ligase activity, forming carbon-nitrogen bonds (EC 6.3)
Where:
  L-Ile = L-isoleucine zwitterion
  Jasmonyl-isoleucine = (-)-Jasmonoyl-L-isoleucine
  Homologues of JAR1 (Os01g0221100) = any of LOC109357386, LOC109359672, TanjilG_11217, LOC109333135, LOC109359450, LOC109357385
Followed by: step 6

Step 6. COI1 binds JA-Ile conjugate
Reaction: Homologues of Os01g0853400 [cytosol] + Jasmonyl-isoleucine [cytosol] → COI1 bound to JA-Ile [cytoplasm]
Where:
  Homologues of Os01g0853400 = any of LOC109360821, LOC109357058, LOC109345083
  COI1 bound to JA-Ile = complex of jasmonoyl-isoleucine, Homologues of Os01g0853400
  jasmonoyl-isoleucine = (-)-Jasmonoyl-L-isoleucine

Step 7. Transcription of OsOPR
Reaction: Homologues of OsOPR7 (Os08g0459600) → Transcription of OsOPR
Compartment: nucleoplasm
Positive regulators: MYC like
Negative regulators: JAZ/MYC complex
Where:
  Homologues of OsOPR7 (Os08g0459600) = any of TanjilG_24402, LOC109362521, LOC109347704, TanjilG_24403, TanjilG_24404

Step 8. SLR1 (Os03g0707600) [cytosol] Transcription repression by SLR1 [nucleoplasm]
Reaction: Homologues of SLR1 (Os03g0707600) [cytosol] → Transcription repression by SLR1 [nucleoplasm]
Where:
  Homologues of SLR1 (Os03g0707600) = any of LOC109362556, LOC109359883

Step 9. ORA59/ERF Like [nucleoplasm] upregulation of ERF [nucleoplasm]
Reaction: ORA59/ERF Like → upregulation of ERF
Compartment: nucleoplasm
Where:
  ORA59/ERF Like = any of LOC109340561, LOC109344871

Genes (43): LOC109325690, LOC109329724, LOC109331455, LOC109332319, LOC109333125, LOC109333135, LOC109334383, LOC109336709, LOC109337159, LOC109339231, LOC109340383, LOC109340561, LOC109344871, LOC109345083, LOC109345723, LOC109345832, LOC109346210, LOC109347704, LOC109349102, LOC109349904, LOC109352144, LOC109354972, LOC109357017, LOC109357033, LOC109357058, LOC109357385, LOC109357386, LOC109357654, LOC109359450, LOC109359672, LOC109359883, LOC109360701, LOC109360821, LOC109362521, LOC109362556, TanjilG_05503, TanjilG_11217, TanjilG_20669, TanjilG_24402, TanjilG_24403, TanjilG_24404, TanjilG_27560, TanjilG_29121

These steps make up the pathway: Jasmonic acid signaling
Plant Reactome R-LAN-6787011

Part of: Hormone signaling, transport, and metabolism